MapMan bin: RNA processing > RNA modification > tRNA methylation > TRM6-TRM61 tRNA adenosine-methyltransferase complex > component TRM6
Species: Punica granatum
Database: MapMan bin assignment (PLAZA 5.0)
Identifier: 16.5.7.1.2
Parent bin: RNA processing > RNA modification > tRNA methylation > TRM6-TRM61 tRNA adenosine-methyltransferase complex

Genes assigned to this bin (1):
- PGR083G2044
